Organism: Dyella japonica A8. Proteins placed by automatic annotation (unreviewed entries).

Member: 6-carboxytetrahydropterin synthase (EC 4.1.2.50). Genes: HY57_04030 (A0A075JYE9)
  7,8-dihydroneopterin 3'-triphosphate + H2O = 6-carboxy-5,6,7,8-tetrahydropterin + triphosphate + acetaldehyde + 2 H(+) [RHEA:27966]
Member: 7-carboxy-7-deazaguanine synthase (EC 4.3.99.3). Genes: queE (HY57_07120, A0A075JYA2)
  6-carboxy-5,6,7,8-tetrahydropterin + H(+) = 7-carboxy-7-carbaguanine + NH4(+) [RHEA:27974]
Member: 7-cyano-7-deazaguanine synthase (EC 6.3.4.20). Genes: queC (HY57_07125, A0A075JZW4)
  7-carboxy-7-carbaguanine + NH4(+) + 2 ATP = 7-cyano-7-carbaguanine + 2 AMP + 2 diphosphate + 2 H(+) [RHEA:27982]

Pathway: 7-cyano-7-deazaguanine biosynthesis (purine metabolism) in Dyella japonica A8.
